D-glucarate degradation in Brenneria salicis ATCC 15712 = DSM 30166

Class: Carbohydrate acid metabolism. Proteins placed by automatic annotation (unreviewed entries).

Sub-pathway: 2,5-dioxopentanoate from D-glucarate
Step 1 of 2: glucarate dehydratase (EC 4.2.1.40). Genes: DES54_1323 (A0A366I248)
  D-glucarate = 5-dehydro-4-deoxy-D-glucarate + H2O [RHEA:14573]
